Wybutosine-tRNA(Phe) biosynthesis in Eremomyces bilateralis CBS 781.70

Class: tRNA modification. Proteins placed by automatic annotation (unreviewed entries).

Member: tRNA 4-demethylwyosine synthase (AdoMet-dependent) (EC 4.1.3.44). Genes: P152DRAFT_460470 (A0A6G1FX88)
  N(1)-methylguanosine(37) in tRNA(Phe) + pyruvate + S-adenosyl-L-methionine = 4-demethylwyosine(37) in tRNA(Phe) + 5'-deoxyadenosine + L-methionine + CO2 + H2O [RHEA:36347]
Member: tRNA(Phe) (4-demethylwyosine(37)-C(7)) aminocarboxypropyltransferase (EC 2.5.1.114). Genes: P152DRAFT_453663 (A0A6G1GGK1)
  4-demethylwyosine(37) in tRNA(Phe) + S-adenosyl-L-methionine = 4-demethyl-7-[(3S)-3-amino-3-carboxypropyl]wyosine(37) in tRNA(Phe) + S-methyl-5'-thioadenosine + H(+) [RHEA:36355]
Member: tRNA(Phe) {7-[3-amino-3-(methoxycarbonyl)propyl]wyosine(37)-N}-methoxycarbonyltransferase (EC 2.3.1.231); tRNA(Phe) [7-(3-amino-3-carboxypropyl)wyosine(37)-O]-methyltransferase (EC 2.1.1.290). Genes: P152DRAFT_264800 (A0A6G1G839)
  7-[(3S)-(3-amino-3-methoxycarbonyl)propyl]wyosine(37) in tRNA(Phe) + S-adenosyl-L-methionine + CO2 = wybutosine(37) in tRNA(Phe) + S-adenosyl-L-homocysteine + 2 H(+) [RHEA:37119]
  7-[(3S)-3-amino-3-carboxypropyl]wyosine(37) in tRNA(Phe) + S-adenosyl-L-methionine = 7-[(3S)-(3-amino-3-methoxycarbonyl)propyl]wyosine(37) in tRNA(Phe) + S-adenosyl-L-homocysteine [RHEA:36903]
